Bordetella pertussis VA-175
===========================

Carbohydrate-active enzymes of this genome, by CAZy family (locus or protein name [GenBank protein]).
Taxonomy ID: 520
Lineage: cellular organisms; Bacteria; Pseudomonadati; Pseudomonadota; Betaproteobacteria; Burkholderiales; Alcaligenaceae; Bordetella
Glycoside Hydrolases (GH) in 22 proteins; GlycosylTransferases (GT) in 32 proteins; Carbohydrate Esterases (CE) in 2 proteins; Carbohydrate-Binding Modules (CBM) in 7 proteins

GH3 (1): A8B94_09620 [ANT00876.1]
GH13 (4): A8B94_12660 (fragment) [ANT01386.1]; A8B94_12700 [ANT02757.1]; A8B94_12665 [ANT01387.1]; A8B94_12670 [ANT02756.1]
GH23 (2): A8B94_15660 [ANT02797.1]; A8B94_05325 [ANT00137.1]
GH23+CBM50+CBM50 (1): A8B94_16350 [ANT02013.1]
GH24 (1): A8B94_03555 [ANS99836.1]
GH31 (1): A8B94_14160 [ANT01639.1]
GH73 (1): A8B94_12435 [ANT01349.1]
GH77 (1): A8B94_12695 (fragment) [ANT01392.1]
GH102 (1): A8B94_16620 [ANT02057.1]
GH103 (2): A8B94_04805 [ANT00059.1]; A8B94_10440 [ANT01010.1]
GHnc (3): A8B94_09965 [ANT00930.1]; A8B94_17030 [ANT02124.1]; A8B94_08190 [ANT00636.1]
GT2 (5): A8B94_11240 [ANT01141.1]; A8B94_16465 [ANT02029.1]; A8B94_07710 (fragment) [ANT02682.1]; A8B94_08660 [ANT00709.1]; A8B94_02115 [ANS99579.1]
GT4 (13): A8B94_00445 [ANS99284.1]; A8B94_16010 [ANT01955.1]; A8B94_00460 [ANS99287.1]; A8B94_16015 [ANT01956.1]; A8B94_18630 [ANT02408.1]; A8B94_11235 [ANT01140.1]; A8B94_18910 [ANT02457.1]; A8B94_16025 [ANT01958.1]; A8B94_11250 [ANT01143.1]; A8B94_07730 (TviE) [ANT00562.1]; A8B94_11220 [ANT01137.1]; A8B94_15615 [ANT01888.1]; A8B94_16005 [ANT01954.1]
GT9 (2): A8B94_11205 [ANT01134.1]; A8B94_00485 [ANS99292.1]
GT19 (1): A8B94_12175 [ANT01305.1]
GT28 (1): A8B94_15315 [ANT01840.1]
GT30 (1): A8B94_00490 [ANS99293.1]
GT51 (4): A8B94_01650 [ANS99492.1]; A8B94_04655 [ANT00033.1]; A8B94_18545 [ANT02394.1]; A8B94_13860 [ANT02778.1]
GT104 (1): A8B94_09985 [ANT00934.1]
GT107+GT107 (1): A8B94_07755 [ANT00567.1]
GT119 (2): A8B94_15320 [ANT01841.1]; A8B94_01910 [ANS99541.1]
GT121 (1): A8B94_06870 [ANT00406.1]
CE4+GH153 (1): A8B94_08665 [ANT00710.1]
CE11 (1): A8B94_15285 [ANT01834.1]
CBM48+GH13 (3): A8B94_12685 [ANT01390.1]; A8B94_12675 [ANT01388.1]; A8B94_12680 [ANT01389.1]
CBM50 (3): A8B94_10560 [ANT01031.1]; A8B94_14795 [ANT01750.1]; A8B94_18720 [ANT02424.1]